One subsystem of Path2Models BMID000000141232, a genome-scale metabolic model of Burkholderia vietnamiensis (strain G4 / LMG 22486): 5 reactions and 10 genes.
The model assigns no subsystems; reactions are grouped by the KEGG pathway of their KEGG reaction, so a group may be only a fragment of its pathway. Arrows are two-way because the pipeline did not curate directions.

- H(+) + L-lysinium(1+) <-> CO(2) + cadaverine in the intracellular. L-lysine carboxy-lyase (cadaverine-forming) (EC 4.1.1.18), encoded by Bcep1808_5440 or MetaCyc_GJNA_5523_MONOMER.
- 2-oxoglutarate + L-phenylalanine <-> keto-phenylpyruvate + L-glutamate in the intracellular. L-Phenylalanine:2-oxoglutarate aminotransferase (EC 2.6.1.1, 2.6.1.24, 2.6.1.42, 2.6.1.5, 2.6.1.57, 2.6.1.58, 2.6.1.60, 2.6.1.7, 2.6.1.9), encoded by Bcep1808_2296 or Bcep1808_4882 or Bcep1808_0405 or Bcep1808_2910 or Bcep1808_4932 or MetaCyc_GJNA_4965_MONOMER or MetaCyc_GJNA_2358_MONOMER.
- pyruvate + L-phenylalanine <-> keto-phenylpyruvate + L-alanine zwitterion in the intracellular. L-phenylalanine:pyruvate aminotransferase (EC 2.6.1.58), encoded by Bcep1808_0405 or Bcep1808_2296 or Bcep1808_2910 or Bcep1808_4882 or Bcep1808_4932.
- H(+) + H2O + L-1-piperideine-6-carboxylate <-> allysine zwitterion in the intracellular. (S)-2-Amino-6-oxohexanoate hydro-lyase (spontaneous) (EC 1.4.1.18), no gene assigned.
- H2O + L-lysinium(1+) + NAD(+) <-> H(+) + NADH(2-) + NH4(+) + allysine zwitterion in the intracellular. L-Lysine:NAD+ 6-oxidoreductase (deaminating) (EC 1.4.1.18), encoded by MetaCyc_GJNA_1714_MONOMER.

Subsystem: Tropane, piperidine and pyridine alkaloid biosynthesis